# Aminoacyl-tRNA biosynthesis - Natronomonas moolapensis
KEGG pathway nmo00970
Organism: Natronomonas moolapensis (Prokaryotes > Archaea > Methanobacteriota > Natronomonas)
Genes are placed on KEGG's reference pathway by orthology. The organism may not use every step.
Class: Genetic Information Processing > Translation

Reactions
- L-Tyrosine => L-Tyrosyl-tRNA(Tyr). ATP + L-Tyrosine + tRNA(Tyr) <=> AMP + Diphosphate + L-Tyrosyl-tRNA(Tyr) (R02918, EC 6.1.1.1). Catalysed by tyrosyl-tRNA synthetase: tyrS (Nmlp_2837).
- L-Alanine => L-Alanyl-tRNA. ATP + L-Alanine + tRNA(Ala) <=> AMP + Diphosphate + L-Alanyl-tRNA (R03038, EC 6.1.1.7). Catalysed by alanyl-tRNA synthetase: alaS (Nmlp_3553).
- L-Arginine => L-Arginyl-tRNA(Arg). ATP + L-Arginine + tRNA(Arg) <=> AMP + Diphosphate + L-Arginyl-tRNA(Arg) (R03646, EC 6.1.1.19). Catalysed by arginyl-tRNA synthetase: argS (Nmlp_1365).
- L-Aspartate => L-Aspartyl-tRNA(Asn). ATP + L-Aspartate + tRNA(Asn) <=> AMP + Diphosphate + L-Aspartyl-tRNA(Asn) (R03647, EC 6.1.1.23). Catalysed by nondiscriminating aspartyl-tRNA synthetase: aspS (Nmlp_3492).
- L-Asparaginyl-tRNA(Asn) => L-Aspartyl-tRNA(Asn). L-Asparaginyl-tRNA(Asn) + L-Glutamate + Orthophosphate + ADP <=> L-Aspartyl-tRNA(Asn) + L-Glutamine + ATP + H2O (R04212, EC 6.3.5.6). Catalysed by aspartyl-tRNA(Asn)/glutamyl-tRNA(Gln) amidotransferase subunit A: gatA (Nmlp_1655); aspartyl-tRNA(Asn)/glutamyl-tRNA(Gln) amidotransferase subunit B: gatB (Nmlp_2074); aspartyl-tRNA(Asn)/glutamyl-tRNA(Gln) amidotransferase subunit C: gatC (Nmlp_1654).
- L-Cysteine => L-Cysteinyl-tRNA(Cys). ATP + L-Cysteine + tRNA(Cys) <=> AMP + Diphosphate + L-Cysteinyl-tRNA(Cys) (R03650, EC 6.1.1.16). Catalysed by cysteinyl-tRNA synthetase: cysS (Nmlp_3058).
- Glutaminyl-tRNA => L-Glutamyl-tRNA(Gln). Glutaminyl-tRNA + L-Glutamate + Orthophosphate + ADP <=> L-Glutamyl-tRNA(Gln) + L-Glutamine + ATP + H2O (R03905, EC 6.3.5.7). Catalysed by aspartyl-tRNA(Asn)/glutamyl-tRNA(Gln) amidotransferase subunit A: gatA; aspartyl-tRNA(Asn)/glutamyl-tRNA(Gln) amidotransferase subunit B: gatB; aspartyl-tRNA(Asn)/glutamyl-tRNA(Gln) amidotransferase subunit C: gatC; glutamyl-tRNA(Gln) amidotransferase subunit E: gatE (Nmlp_2015); glutamyl-tRNA(Gln) amidotransferase subunit D: gatD (Nmlp_3869).
- Glycine => Glycyl-tRNA(Gly). ATP + Glycine + tRNA(Gly) <=> AMP + Diphosphate + Glycyl-tRNA(Gly) (R03654, EC 6.1.1.14). Catalysed by glycyl-tRNA synthetase: glyS (Nmlp_1378).
- L-Histidine => L-Histidyl-tRNA(His). ATP + L-Histidine + tRNA(His) <=> AMP + Diphosphate + L-Histidyl-tRNA(His) (R03655, EC 6.1.1.21). Catalysed by histidyl-tRNA synthetase: hisS (Nmlp_1671).
- L-Isoleucine => L-Isoleucyl-tRNA(Ile). ATP + L-Isoleucine + tRNA(Ile) <=> AMP + Diphosphate + L-Isoleucyl-tRNA(Ile) (R03656, EC 6.1.1.5). Catalysed by isoleucyl-tRNA synthetase: ileS (Nmlp_3573).
- L-Leucine => L-Leucyl-tRNA. ATP + L-Leucine + tRNA(Leu) <=> AMP + Diphosphate + L-Leucyl-tRNA (R03657, EC 6.1.1.4). Catalysed by leucyl-tRNA synthetase: leuS (Nmlp_1260).
- L-Lysine => L-Lysyl-tRNA. ATP + L-Lysine + tRNA(Lys) <=> AMP + Diphosphate + L-Lysyl-tRNA (R03658, EC 6.1.1.6). Catalysed by lysyl-tRNA synthetase, class I: lysS (Nmlp_1165).
- L-Methionine => L-Methionyl-tRNA. ATP + L-Methionine + tRNA(Met) <=> AMP + Diphosphate + L-Methionyl-tRNA (R03659, EC 6.1.1.10). Catalysed by methionyl-tRNA synthetase: metS (Nmlp_3239).
- L-Phenylalanine => L-Phenylalanyl-tRNA(Phe). ATP + L-Phenylalanine + tRNA(Phe) <=> AMP + Diphosphate + L-Phenylalanyl-tRNA(Phe) (R03660, EC 6.1.1.20). Catalysed by phenylalanyl-tRNA synthetase alpha chain: pheS (Nmlp_3890); phenylalanyl-tRNA synthetase beta chain: pheT (Nmlp_3889).
- L-Proline => L-Prolyl-tRNA(Pro). ATP + L-Proline + tRNA(Pro) <=> AMP + Diphosphate + L-Prolyl-tRNA(Pro) (R03661, EC 6.1.1.15). Catalysed by prolyl-tRNA synthetase: proS (Nmlp_2983).
- L-Serine => L-Seryl-tRNA(Ser). ATP + L-Serine + tRNA(Ser) <=> AMP + Diphosphate + L-Seryl-tRNA(Ser) (R03662, EC 6.1.1.11). Catalysed by seryl-tRNA synthetase: serS (Nmlp_2114).
- L-Threonine => L-Threonyl-tRNA(Thr). ATP + L-Threonine + tRNA(Thr) <=> AMP + Diphosphate + L-Threonyl-tRNA(Thr) (R03663, EC 6.1.1.3). Catalysed by threonyl-tRNA synthetase: thrS (Nmlp_1857).
- L-Tryptophan => L-Tryptophanyl-tRNA(Trp). ATP + L-Tryptophan + tRNA(Trp) <=> AMP + Diphosphate + L-Tryptophanyl-tRNA(Trp) (R03664, EC 6.1.1.2). Catalysed by tryptophanyl-tRNA synthetase: trpS (Nmlp_3563).
- L-Valine => L-Valyl-tRNA(Val). ATP + L-Valine + tRNA(Val) <=> AMP + Diphosphate + L-Valyl-tRNA(Val) (R03665, EC 6.1.1.9). Catalysed by valyl-tRNA synthetase: valS (Nmlp_3753).
- L-Aspartate => L-Aspartyl-tRNA(Asp). tRNA(Asp) + L-Aspartate + ATP <=> L-Aspartyl-tRNA(Asp) + Diphosphate + AMP (R05577, EC 6.1.1.23). Catalysed by nondiscriminating aspartyl-tRNA synthetase: aspS.
- L-Glutamate => L-Glutamyl-tRNA(Glu). tRNA(Glu) + L-Glutamate + ATP <=> L-Glutamyl-tRNA(Glu) + Diphosphate + AMP (R05578, EC 6.1.1.17). Catalysed by glutamyl-tRNA synthetase: gltS (Nmlp_2738).
- L-Serine => L-Seryl-tRNA(Sec). ATP + L-Serine + tRNA(Sec) <=> AMP + Diphosphate + L-Seryl-tRNA(Sec) (R08218, EC 6.1.1.11). Catalysed by seryl-tRNA synthetase: serS.

Other genes on the map
- Nmlp_tRNA01: tRNA-Ala [K14218]
- Nmlp_tRNA20: tRNA-Ala [K14218]
- Nmlp_tRNA44: tRNA-Ala [K14218]
- Nmlp_tRNA05: tRNA-Arg [K14219]
- Nmlp_tRNA08: tRNA-Arg [K14219]
- Nmlp_tRNA19: tRNA-Arg [K14219]
- Nmlp_tRNA36: tRNA-Arg [K14219]
- Nmlp_tRNA09: tRNA-Asn [K14220]
- Nmlp_tRNA04: tRNA-Asp [K14221]
- Nmlp_tRNA02: tRNA-Cys [K14222]
- Nmlp_tRNA14: tRNA-Gln [K14223]
- Nmlp_tRNA41: tRNA-Gln [K14223]
- Nmlp_tRNA16: tRNA-Glu [K14224]
- Nmlp_tRNA30: tRNA-Glu [K14224]
- Nmlp_tRNA07: tRNA-Gly [K14225]
- Nmlp_tRNA13: tRNA-Gly [K14225]
- Nmlp_tRNA28: tRNA-Gly [K14225]
- Nmlp_tRNA39: tRNA-His [K14226]
- Nmlp_tRNA26: tRNA-Ile [K14227]
- Nmlp_tRNA18: tRNA-Leu [K14228]
- Nmlp_tRNA24: tRNA-Leu [K14228]
- Nmlp_tRNA29: tRNA-Leu [K14228]
- Nmlp_tRNA31: tRNA-Leu [K14228]
- Nmlp_tRNA33: tRNA-Leu [K14228]
- Nmlp_tRNA34: tRNA-Lys [K14229]
- Nmlp_tRNA42: tRNA-Lys [K14229]
- Nmlp_tRNA10: tRNA-Ile [K14230]
- Nmlp_tRNA17: tRNA-Met [K14230]
- Nmlp_tRNA21: tRNA-Met [K14230]
- Nmlp_tRNA22: tRNA-Met [K14230]
- Nmlp_tRNA12: tRNA-Phe [K14231]
- Nmlp_tRNA11: tRNA-Pro [K14232]
- Nmlp_tRNA37: tRNA-Pro [K14232]
- Nmlp_tRNA43: tRNA-Pro [K14232]
- Nmlp_tRNA03: tRNA-Ser [K14233]
- Nmlp_tRNA06: tRNA-Ser [K14233]
- Nmlp_tRNA32: tRNA-Ser [K14233]
- Nmlp_tRNA35: tRNA-Ser [K14233]
- Nmlp_tRNA27: tRNA-Thr [K14234]
- Nmlp_tRNA38: tRNA-Thr [K14234]
- Nmlp_tRNA40: tRNA-Trp [K14235]
- Nmlp_tRNA45: tRNA-Tyr [K14236]
- Nmlp_tRNA15: tRNA-Val [K14237]
- Nmlp_tRNA23: tRNA-Val [K14237]
- Nmlp_tRNA25: tRNA-Val [K14237]
